Peptidoglycan biosynthesis in Taylorella asinigenitalis MCE3

Class: Cell wall biogenesis. Proteins placed by automatic annotation (unreviewed entries).

Member: D-alanine--D-alanine ligase (EC 6.3.2.4). Genes: ddl (TASI_1280, G4QC54)
  2 D-alanine + ATP = D-alanyl-D-alanine + ADP + phosphate + H(+) [RHEA:11224]
Member: UDP-N-acetylmuramate dehydrogenase (EC 1.3.1.98). Genes: murB (TASI_1199, G4QBH1)
  UDP-N-acetyl-alpha-D-muramate + NADP(+) = UDP-N-acetyl-3-O-(1-carboxyvinyl)-alpha-D-glucosamine + NADPH + H(+) [RHEA:12248]
Member: UDP-N-acetylmuramoyl-L-alanine--D-glutamate ligase (EC 6.3.2.9). Genes: murD (TASI_1284, G4QC58)
  UDP-N-acetyl-alpha-D-muramoyl-L-alanine + D-glutamate + ATP = UDP-N-acetyl-alpha-D-muramoyl-L-alanyl-D-glutamate + ADP + phosphate + H(+) [RHEA:16429]
Member: UDP-N-acetylglucosamine 1-carboxyvinyltransferase (EC 2.5.1.7). Genes: murA (TASI_1450, G4QAF7)
  phosphoenolpyruvate + UDP-N-acetyl-alpha-D-glucosamine = UDP-N-acetyl-3-O-(1-carboxyvinyl)-alpha-D-glucosamine + phosphate [RHEA:18681]
Member: UDP-N-acetylmuramate--L-alanine ligase (EC 6.3.2.8). Genes: murC (TASI_1281, G4QC55)
  UDP-N-acetyl-alpha-D-muramate + L-alanine + ATP = UDP-N-acetyl-alpha-D-muramoyl-L-alanine + ADP + phosphate + H(+) [RHEA:23372]
Member: UDP-N-acetylmuramoyl-L-alanyl-D-glutamate--2,6-diaminopimelate ligase (EC 6.3.2.13); UDP-N-acetylmuramoyl-tripeptide--D-alanyl-D-alanine ligase (EC 6.3.2.10). Genes: murF (TASI_1286, G4QC60)
  UDP-N-acetyl-alpha-D-muramoyl-L-alanyl-D-glutamate + meso-2,6-diaminopimelate + ATP = UDP-N-acetyl-alpha-D-muramoyl-L-alanyl-gamma-D-glutamyl-meso-2,6-diaminopimelate + ADP + phosphate + H(+) [RHEA:23676]
  D-alanyl-D-alanine + UDP-N-acetyl-alpha-D-muramoyl-L-alanyl-gamma-D-glutamyl-meso-2,6-diaminopimelate + ATP = UDP-N-acetyl-alpha-D-muramoyl-L-alanyl-gamma-D-glutamyl-meso-2,6-diaminopimeloyl-D-alanyl-D-alanine + ADP + phosphate + H(+) [RHEA:28374]
Member: peptidoglycan glycosyltransferase (EC 2.4.99.28). Genes: TASI_1472 (G4QAH9), ftsW (TASI_1283, G4QC57), mrdB (TASI_0181, G4QDF5)
  [GlcNAc-(1->4)-Mur2Ac(oyl-L-Ala-gamma-D-Glu-L-Lys-D-Ala-D-Ala)](n)-di-trans,octa-cis-undecaprenyl diphosphate + beta-D-GlcNAc-(1->4)-Mur2Ac(oyl-L-Ala-gamma-D-Glu-L-Lys-D-Ala-D-Ala)-di-trans,octa-cis-undecaprenyl diphosphate = [GlcNAc-(1->4)-Mur2Ac(oyl-L-Ala-gamma-D-Glu-L-Lys-D-Ala-D-Ala)](n+1)-di-trans,octa-cis-undecaprenyl diphosphate + di-trans,octa-cis-undecaprenyl diphosphate + H(+) [RHEA:23708]
Member: phospho-N-acetylmuramoyl-pentapeptide-transferase (EC 2.7.8.13). Genes: mraY (TASI_1285, G4QC59)
  UDP-N-acetyl-alpha-D-muramoyl-L-alanyl-gamma-D-glutamyl-meso-2,6-diaminopimeloyl-D-alanyl-D-alanine + di-trans,octa-cis-undecaprenyl phosphate = di-trans,octa-cis-undecaprenyl diphospho-N-acetyl-alpha-D-muramoyl-L-alanyl-D-glutamyl-meso-2,6-diaminopimeloyl-D-alanyl-D-alanine + UMP [RHEA:28386]
Member: undecaprenyldiphospho-muramoylpentapeptide beta-N-acetylglucosaminyltransferase (EC 2.4.1.227). Genes: murG (TASI_1282, G4QC56)
  di-trans,octa-cis-undecaprenyl diphospho-N-acetyl-alpha-D-muramoyl-L-alanyl-D-glutamyl-meso-2,6-diaminopimeloyl-D-alanyl-D-alanine + UDP-N-acetyl-alpha-D-glucosamine = di-trans,octa-cis-undecaprenyl diphospho-[N-acetyl-alpha-D-glucosaminyl-(1->4)]-N-acetyl-alpha-D-muramoyl-L-alanyl-D-glutamyl-meso-2,6-diaminopimeloyl-D-alanyl-D-alanine + UDP + H(+) [RHEA:31227]
Other members. Genes: murJ (TASI_0921, G4Q9S4), TASI_0057 (G4QD31), mrdA (TASI_0180, G4QDF4)
